One subsystem of AGORA2 Blautia faecis ERR2221099, a genome-scale metabolic model of Blautia faecis ERR2221099, version 2.01: 39 reactions and 26 genes.

- N-Acetyl-beta-D-mannosaminyl-1,4-N-acetyl-D- glucosaminyldiphosphoundecaprenol + 45 CDPglycerol ⇌ 45 CMP + 45 H+ + Prenol-45n teichoic acid in the cytosol. CDP-glycerol polyglycerophosphate glycerophosphotransferase, encoded by ERR2221099.contigs.RAST.CDS.1080 and unknown gene.
- 45 D-alanine + 45 ATP + Prenol-45n teichoic acid → 45 AMP + 45 H2O + 45 Diphosphate + Prenol-45n teichoic acid-alanine substituted in the cytosol. D-alanine-polyphosphoribitol ligase, no gene assigned.
- Peptidoglycan polymer (n-1 subunits) + Prenol-45n teichoic acid-alanine substituted ⇌ glycerol teichoic acid (n=45), linked, D-ala substituted + Undecaprenyl phosphate in the cytosol. Teichoic acid D-alanine substituted export, encoded by (ERR2221099.contigs.RAST.CDS.2302 or ERR2221099.contigs.RAST.CDS.1200) and (ERR2221099.contigs.RAST.CDS.1206 or ERR2221099.contigs.RAST.CDS.327 or ERR2221099.contigs.RAST.CDS.1199 or ERR2221099.contigs.RAST.CDS.1075 or ERR2221099.contigs.RAST.CDS.2303).
- UDP-N-acetyl-alpha-D-glucosamine(2-) + Undecaprenyl phosphate → UMP + Undecaprenyl diphospho N-acetyl-glucosamine in the cytosol. UDP-N-acetylglucosamine:undecaprenylphosphate N-acetylglucosamine -1-phosphate transferase (EC 2.7.8.33), no gene assigned.
- H2O + 30 UDP-N-acetyl-D-galactosamine(2-) + 30 UDPglucose ⇌ minor teichoic acid (acetylgalactosamine glucose phosphate, n=30) + 30 UDP + 30 UMP in the cytosol. Minor teichoic acid synthesis (n=30), no gene assigned.
- 45 UDP-N-acetyl-D-galactosamine(2-) + 45 UDP-D-glucuronate ⇌ 45 H+ + teichuronic acid (GlcA + GalNac, 45 repeating unit) + 45 UDP + 45 UMP in the cytosol. teichuronic acid n=45 unlinked GalNAc-GlcA repeated, encoded by ERR2221099.contigs.RAST.CDS.4264 and unknown genes.
- UDP-N-acetylmuramoyl-L-alanyl-gamma-D-glutamyl-L-lysyl-D-alanyl-D-alanine + Undecaprenyl phosphate → Undecaprenyl-diphospho-N-acetylmuramoyl-L-alanyl-gamma-D-glutamyl-L-lysyl-D-alanyl-D-alanine + UMP in the cytosol. phospho-N-acetylmuramoyl-pentapeptide-transferase (gamma-glutamate) (EC 2.7.8.13), encoded by ERR2221099.contigs.RAST.CDS.3565.
- Undecaprenyl-diphospho-N-acetylmuramoyl-L-alanyl-gamma-D-glutamyl-L-lysyl-D-alanyl-D-alanine + UDP-N-acetyl-alpha-D-glucosamine(2-) → H+ + Undecaprenyl-diphospho-N-acetylmuramoyl-(N-acetylglucosamine)-L-alanyl-gamma-D-glutamyl-L-lysyl-D-alanyl-D-alanine + UDP in the cytosol. UDP-N-acetylglucosamine-N-acetylmuramyl-(pentapeptide)pyrophosphoryl-undecaprenol N-acetylglucosamine transferase (EC 2.4.1.227), encoded by ERR2221099.contigs.RAST.CDS.3156.
- ATP + Ammonium + Undecaprenyl-diphospho-N-acetylmuramoyl-(N-acetylglucosamine)-L-alanyl-gamma-D-glutamyl-L-lysyl-D-alanyl-D-alanine → ADP + H+ + phosphate + Undecaprenyl-diphospho-N-acetylmuramoyl-(N-acetylglucosamine)-L-alanyl-D-isoglutaminyl-L-lysyl-D-alanyl-D-alanine in the cytosol. glutamine synthetase (uaaGgla) (EC 6.3.1.2), encoded by ERR2221099.contigs.RAST.CDS.522.
- Undecaprenyl phosphate + UDP-N-acetylmuramoyl-L-alanyl-D-glutamyl-meso-2,6-diaminopimeloyl-D-alanyl-D-alanine → Undecaprenyl-diphospho-N-acetylmuramoyl-L-alanyl-D-glutamyl-meso-2,6-diaminopimeloyl-D-alanyl-D-alanine + UMP in the cytosol. phospho-N-acetylmuramoyl-pentapeptide-transferase (meso-2,6-diaminopimelate) (EC 2.7.8.13), encoded by ERR2221099.contigs.RAST.CDS.3565.
- UDP-N-acetyl-alpha-D-glucosamine(2-) + Undecaprenyl-diphospho-N-acetylmuramoyl-L-alanyl-D-glutamyl-meso-2,6-diaminopimeloyl-D-alanyl-D-alanine → H+ + Undecaprenyl-diphospho-N-acetylmuramoyl-(N-acetylglucosamine)-L-ala-D-glu-meso-2,6-diaminopimeloyl-D-ala-D-ala + UDP in the cytosol. UDP-N-acetylglucosamine-N-acetylmuramyl-(pentapeptide)pyrophosphoryl-undecaprenol N-acetylglucosamine transferase (EC 2.4.1.227), encoded by ERR2221099.contigs.RAST.CDS.3156.
- ATP + Ammonium + Undecaprenyl-diphospho-N-acetylmuramoyl-(N-acetylglucosamine)-L-ala-D-glu-meso-2,6-diaminopimeloyl-D-ala-D-ala → ADP + H+ + phosphate + Undecaprenyl-diphospho-N-acetylmuramoyl-(N-acetylglucosamine)-L-alanyl-D-glutaminyl-meso-2,6-diaminopimeloyl-D-alanyl-D-alanine in the cytosol. glutamine synthetase (uaagmda) (EC 6.3.1.2), encoded by ERR2221099.contigs.RAST.CDS.522.
- Peptidoglycan polymer (n-1 subunits) + H+ + Undecaprenyl-diphospho-N-acetylmuramoyl-(N-acetylglucosamine)-L-ala-D-glu-meso-2,6-diaminopimeloyl-D-ala-D-ala → Peptidoglycan polymer (n subunits) + CO2 + Undecaprenyl diphosphate in the cytosol. Peptidoglycan subunit synthesis, encoded by ERR2221099.contigs.RAST.CDS.439.
- H2O + Undecaprenyl diphosphate → H+ + phosphate + Undecaprenyl phosphate in the cytosol. undecaprenyl-diphosphatase (EC 3.6.1.27), encoded by ERR2221099.contigs.RAST.CDS.2495 or ERR2221099.contigs.RAST.CDS.2320.
- Peptidoglycan polymer (n-1 subunits) + Prenol-45n teichoic acid-glucose substituted ⇌ glycerol teichoic acid (n=45), linked, glucose substituted + Undecaprenyl phosphate in the cytosol. Teichoic acid glucose substituted export, encoded by (ERR2221099.contigs.RAST.CDS.327 or ERR2221099.contigs.RAST.CDS.1206 or ERR2221099.contigs.RAST.CDS.1075 or ERR2221099.contigs.RAST.CDS.1199 or ERR2221099.contigs.RAST.CDS.2303) and (ERR2221099.contigs.RAST.CDS.2302 or ERR2221099.contigs.RAST.CDS.1200).
- Peptidoglycan polymer (n-1 subunits) + Prenol-45n teichoic acid ⇌ glycerol teichoic acid (n=45), linked, unsubstituted + Undecaprenyl phosphate in the cytosol. Teichoic acid unsubstituted export, encoded by (ERR2221099.contigs.RAST.CDS.2302 or ERR2221099.contigs.RAST.CDS.1200) and (ERR2221099.contigs.RAST.CDS.2303 or ERR2221099.contigs.RAST.CDS.1075 or ERR2221099.contigs.RAST.CDS.1199 or ERR2221099.contigs.RAST.CDS.327 or ERR2221099.contigs.RAST.CDS.1206).
- Prenol-45n teichoic acid + 45 UDPglucose ⇌ 45 H+ + Prenol-45n teichoic acid-glucose substituted + 45 UDP in the cytosol. Polyglycerol-phosphate alpha-glucosyltransferase, no gene assigned.
- Acetyl-CoA + D-Glucosamine 1-phosphate → N-Acetyl-D-glucosamine 1-phosphate + CoA + H+ in the cytosol. glucosamine-1-phosphate N-acetyltransferase (EC 2.3.1.157), encoded by unknown gene and ERR2221099.contigs.RAST.CDS.3241.
- ATP + Ammonium + Undecaprenyl-diphospho-N-acetylmuramoyl-(N-acetylglucosamine)-L-alanyl-D-glutamyl-L-lysyl-D-alanyl-D-alanine → ADP + H+ + phosphate + Undecaprenyl-diphospho-N-acetylmuramoyl-(N-acetylglucosamine)-L-alanyl-D-glutaminyl-L-lysyl-D-alanyl-D-alanine in the cytosol. glutamine synthetase (uaaAgld) (EC 6.3.1.2), encoded by ERR2221099.contigs.RAST.CDS.522.
- Glycerol 3-phosphate + fa6coa,Iso-C16:0 CoA Isohexadecanoyl-CoA ⇌ 1-hexadecanoyl-sn-glycerol 3-phosphate + CoA in the cytosol. Hexadecanoyl(palmitoyl)-glycerol-3-phosphate O-acyltransferase, encoded by ERR2221099.contigs.RAST.CDS.2551 and ERR2221099.contigs.RAST.CDS.803.
- D-Glucosamine 1-phosphate ⇌ D-Glucosamine 6-phosphate in the cytosol. phosphoglucosamine mutase (EC 5.4.2.10), encoded by ERR2221099.contigs.RAST.CDS.3078 or ERR2221099.contigs.RAST.CDS.228.
- Glycerol 3-phosphate + Stearoyl-CoA (n-C18:0CoA) → 1-octadecanoyl-sn-glycerol 3-phosphate + CoA in the cytosol. Stearoyl-glycerol-3-phosphate O-acyltransferase, encoded by ERR2221099.contigs.RAST.CDS.2551 and ERR2221099.contigs.RAST.CDS.803.
- Glycerol 3-phosphate + Tetradecanoyl-CoA (n-C14:0CoA) ⇌ 1-tetradecanoyl-sn-glycerol 3-phosphate + CoA in the cytosol. Tetradecanoyl-CoA(myristoyl)-glycerol-3-phosphate O-acyltransferase, encoded by ERR2221099.contigs.RAST.CDS.2551 and ERR2221099.contigs.RAST.CDS.803.
- dTDP-4-dehydro-6-deoxy-alpha-D-glucose(2-) → dTDP-4-dehydro-6-deoxy-L-mannose(2-) in the cytosol. DTDP-4-Dehydrorhamnose 3, 5-Epimerase (EC 5.1.3.13), encoded by ERR2221099.contigs.RAST.CDS.2301.
- 24 CDPglycerol + Diglucosyl-1,2 dimyristoylglycerol ⇌ 24 CMP + 24 H+ + Myristoyllipoteichoic acid (n=24), linked, unsubstituted in the cytosol. myristoyl-lipoteichoic acid synthesis (n=24), linked, unsubstituted (EC 2.7.8.12), encoded by ERR2221099.contigs.RAST.CDS.1080.
- 24 CDPglycerol + Diglucosyl-1,2 dipalmitoylglycerol ⇌ 24 CMP + 24 H+ + Palmitoyllipoteichoic acid (n=24), linked, unsubstituted in the cytosol. palmitoyl-lipoteichoic acid synthesis (n=24), linked, unsubstituted (EC 2.7.8.12), encoded by ERR2221099.contigs.RAST.CDS.1080.
- 24 CDPglycerol + Diglucosyl-1,2 distearoylglycerol ⇌ 24 CMP + 24 H+ + Stearoyllipoteichoic acid (n=24), linked, unsubstituted in the cytosol. stearoyl-lipoteichoic acid synthesis (n=24), linked, unsubstituted (EC 2.7.8.12), encoded by ERR2221099.contigs.RAST.CDS.1080.
- 24 CDPglycerol + Diglucosyl-1,2 dianteisopentadecanoylglycerol ⇌ Anteisopentadecanoyllipoteichoic acid (n=24), linked, unsubstituted + 24 CMP + 24 H+ in the cytosol. anteisopentadecanoyl-lipoteichoic acid synthesis (n=24), linked, unsubstituted (EC 2.7.8.12), encoded by ERR2221099.contigs.RAST.CDS.1080.
- 24 CDPglycerol + Diglucosyl-1,2 dianteisoheptadecanoylglycerol ⇌ Anteisoheptadecanoyllipoteichoic acid (n=24), linked, unsubstituted + 24 CMP + 24 H+ in the cytosol. anteisoheptadecanoyl-lipoteichoic acid synthesis (n=24), linked, unsubstituted (EC 2.7.8.12), encoded by ERR2221099.contigs.RAST.CDS.1080.
- 24 CDPglycerol + Diglucosyl-1,2 diisotetradecanoylglycerol ⇌ 24 CMP + 24 H+ + Isotetradecanoyllipoteichoic acid (n=24), linked, unsubstituted in the cytosol. isotetradecanoyl-lipoteichoic acid synthesis (n=24), linked, unsubstituted (EC 2.7.8.12), encoded by ERR2221099.contigs.RAST.CDS.1080.
- 24 CDPglycerol + Diglucosyl-1,2 diisopentadecanoylglycerol ⇌ 24 CMP + 24 H+ + Isopentadecanoyllipoteichoic acid (n=24), linked, unsubstituted in the cytosol. isopentadecanoyl-lipoteichoic acid synthesis (n=24), linked, unsubstituted (EC 2.7.8.12), encoded by ERR2221099.contigs.RAST.CDS.1080.
- 24 CDPglycerol + Diglucosyl-1,2 diisohexadecanoylglycerol ⇌ 24 CMP + 24 H+ + Isohexadecanoyllipoteichoic acid (n=24), linked, unsubstituted in the cytosol. isohexadecanoyl-lipoteichoic acid synthesis (n=24), linked, unsubstituted (EC 2.7.8.12), encoded by ERR2221099.contigs.RAST.CDS.1080.
- 24 CDPglycerol + Diglucosyl-1,2 diisoheptadecanoylglycerol ⇌ 24 CMP + 24 H+ + Isoheptadecanoyllipoteichoic acid (n=24), linked, unsubstituted in the cytosol. isoheptadecanoyl-lipoteichoic acid synthesis (n=24), linked, unsubstituted (EC 2.7.8.12), encoded by ERR2221099.contigs.RAST.CDS.1080.
- H+ + NADPH + UDP-N-acetyl-3-O-(1-carboxyvinyl)-D-glucosamine → NADP+ + UDP-N-acetylmuramate in the cytosol. UDP-N-acetylenolpyruvoylglucosamine reductase (EC 1.1.1.158), encoded by ERR2221099.contigs.RAST.CDS.1641.
- L-alanine + ATP + UDP-N-acetylmuramate → ADP + H+ + phosphate + UDP-N-acetylmuramoyl-L-alanine in the cytosol. UDP-N-acetylmuramoyl-L-alanine synthetase (EC 6.3.2.8), encoded by ERR2221099.contigs.RAST.CDS.3174.
- ATP + D-Glutamate + UDP-N-acetylmuramoyl-L-alanine → ADP + H+ + phosphate + UDP-N-acetylmuramoyl-L-alanyl-D-glutamate in the cytosol. UDP-N-acetylmuramoyl-L-alanyl-D-glutamate synthetase (EC 6.3.2.9), encoded by ERR2221099.contigs.RAST.CDS.3564.
- meso-2,6-Diaminoheptanedioate + ATP + UDP-N-acetylmuramoyl-L-alanyl-D-glutamate → ADP + H+ + phosphate + UDP-N-acetylmuramoyl-L-alanyl-D-gamma-glutamyl-meso-2,6-diaminopimelate in the cytosol. UDP-N-acetylmuramoyl-L-alanyl-D-glutamyl-meso-2,6-diaminopimelate synthetase (EC 6.3.2.13), encoded by ERR2221099.contigs.RAST.CDS.3585.
- D-Alanyl-D-alanine + ATP + UDP-N-acetylmuramoyl-L-alanyl-D-gamma-glutamyl-meso-2,6-diaminopimelate → ADP + H+ + phosphate + UDP-N-acetylmuramoyl-L-alanyl-D-glutamyl-meso-2,6-diaminopimeloyl-D-alanyl-D-alanine in the cytosol. UDP-N-acetylmuramoyl-L-alanyl-D-glutamyl-meso-2,6-diaminopimeloyl-D-alanyl-D-alanine synthetase (EC 6.3.2.15), no gene assigned.
- Farnesyl diphosphate + 8 Isopentenyl diphosphate → 8 Diphosphate + Undecaprenyl diphosphate in the cytosol. Undecaprenyl diphosphate synthase (EC 2.5.1.31), encoded by ERR2221099.contigs.RAST.CDS.344.

Subsystem: Cell wall biosynthesis